Gut microbiome atlas model msp_1194: Synthesis and degradation of ketone bodies
Organism: unclassified Lachnoclostridium (metagenomic species pangenome msp_1194)
3 reactions.
The model file names no subsystems; reactions are grouped by the subsystem or pathway that their identifiers have in BiGG, VMH, KEGG or MetaCyc, so a group may be only a fragment of its pathway.

1. (S)-3-Hydroxy-3-methylglutaryl-CoA acetoacetate-lyase, EC 4.1.3.4
   HMG-CoA ⇌ Acetyl-CoA + Acetoacetate  (cytosol)

2. Succinyl-CoA:3-oxo-acid CoA-transferase, EC 2.8.3.5
   Succinyl-CoA + Acetoacetate ⇌ Succinate + Acetoacetyl-CoA  (cytosol)

3. (R)-3-Hydroxybutanoate:NAD+ oxidoreductase, EC 1.1.1.30
   NAD + (R)-3-Hydroxybutanoate ⇌ NADH + H+ + Acetoacetate  (cytosol)